L-isoleucine biosynthesis in Rhizobium pisi

Class: Amino-acid biosynthesis. Proteins placed by automatic annotation (unreviewed entries).

Sub-pathway: 2-oxobutanoate from L-threonine
Step 1 of 1: threonine ammonia-lyase (EC 4.3.1.19). Genes: ilvA (FHS26_001894, A0A427N2L8)
  L-threonine = 2-oxobutanoate + NH4(+) [RHEA:22108]

Sub-pathway: 2-oxobutanoate from pyruvate
Step 1 of 3: (R)-citramalate synthase (EC 2.3.3.21). Genes: FHS26_004042 (A0A3R9AKA3)
  pyruvate + acetyl-CoA + H2O = (3R)-citramalate + CoA + H(+) [RHEA:19045]

Sub-pathway: L-isoleucine from 2-oxobutanoate
Step 1 of 4: acetolactate synthase (EC 2.2.1.6). Genes: FHS26_001040 (A0A3R9CNG7), FHS26_006614 (A0A427M831), FHS26_001039 (A0A427N601)
  2 pyruvate + H(+) = (2S)-2-acetolactate + CO2 [RHEA:25249]
Step 2 of 4: ketol-acid reductoisomerase (NADP(+)) (EC 1.1.1.86); ketol-acid reductoisomerase [NAD(P)(+)] (EC 1.1.1.383). Genes: ilvC (FHS26_000995, A0A3R9B0W2)
  (2R)-2,3-dihydroxy-3-methylbutanoate + NADP(+) = (2S)-2-acetolactate + NADPH + H(+) [RHEA:22068]
  (2R,3R)-2,3-dihydroxy-3-methylpentanoate + NADP(+) = (S)-2-ethyl-2-hydroxy-3-oxobutanoate + NADPH + H(+) [RHEA:13493]
Step 3 of 4: dihydroxy-acid dehydratase (EC 4.2.1.9). Genes: ilvD (FHS26_006682, A0A427M6L1)
  (2R)-2,3-dihydroxy-3-methylbutanoate = 3-methyl-2-oxobutanoate + H2O [RHEA:24809]
  (2R,3R)-2,3-dihydroxy-3-methylpentanoate = (S)-3-methyl-2-oxopentanoate + H2O [RHEA:27694]
Step 4 of 4: branched-chain-amino-acid transaminase (EC 2.6.1.42). Genes: FHS26_000984 (A0A427N670)
  L-isoleucine + 2-oxoglutarate = (S)-3-methyl-2-oxopentanoate + L-glutamate [RHEA:24801]
  L-leucine + 2-oxoglutarate = 4-methyl-2-oxopentanoate + L-glutamate [RHEA:18321]
  L-valine + 2-oxoglutarate = 3-methyl-2-oxobutanoate + L-glutamate [RHEA:24813]
